A KEGG organism pathway
Organism: Thermoanaerobacterium sp. RBIITD (Prokaryotes > Bacteria > Clostridia > Thermoanaerobacterium)
Projected from a reference pathway through KEGG orthologs, so not all of it need apply to this organism.
Only part of this genome's gene assignments is listed here.

[Reaction sequence 1 (genes listed for only part of it)]
1. D-Fructose 6-phosphate <=> D-Mannose 6-phosphate. Reaction R00772.
2. D-Mannose 6-phosphate <=> D-Mannose 1-phosphate (R01818, EC 5.4.2.8). Catalysed by phosphomannomutase / phosphoglucomutase: SAMN05660242_2826.
3. D-Mannose 1-phosphate => GDP-mannose. GTP + D-Mannose 1-phosphate <=> Diphosphate + GDP-mannose (R00885, EC 2.7.7.13). Catalysed by mannose-1-phosphate guanylyltransferase: SAMN05660242_1442.

[Further reactions]
  GDP-mannose => GDP-4-dehydro-6-deoxy-D-mannose. GDP-mannose <=> GDP-4-dehydro-6-deoxy-D-mannose + H2O (R00888, EC 4.2.1.47). Catalysed by GDPmannose 4,6-dehydratase: SAMN05660242_0395.
  D-Fructose 1,6-bisphosphate <=> D-Glyceraldehyde 3-phosphate. D-Fructose 1,6-bisphosphate <=> Glycerone phosphate + D-Glyceraldehyde 3-phosphate (R01068, EC 4.1.2.13). Catalysed by fructose-bisphosphate aldolase, class II: SAMN05660242_2821.
  D-Fructose 1-phosphate <=> Glycerone phosphate + D-Glyceraldehyde (R02568, EC 4.1.2.13). Catalysed by fructose-bisphosphate aldolase, class II: SAMN05660242_2821.
  D-Fructose => D-Fructose 1-phosphate. Protein N(pi)-phospho-L-histidine + D-Fructose <=> Protein histidine + D-Fructose 1-phosphate (R03232, EC 2.7.1.202). Catalysed by fructose PTS system EIIBC or EIIC component: SAMN05660242_2819.

Name of this pathway: Fructose and mannose metabolism - Thermoanaerobacterium sp. RBIITD
KEGG pathway thed00051
Class: Metabolism > Carbohydrate metabolism

[Modules complete in this genome]
  GDP-Man biosynthesis, Fru-6P => GDP-Man (M01000)
